Cholesterol biosynthesis in Nomascus leucogenys

Class: Steroid biosynthesis. Proteins placed by automatic annotation (unreviewed entries).

Member: diphosphomevalonate decarboxylase (EC 4.1.1.33). Genes: MVD (G1QID9)
  (R)-5-diphosphomevalonate + ATP = isopentenyl diphosphate + ADP + CO2 + phosphate [RHEA:23732]
Member: 7-dehydrocholesterol reductase (EC 1.3.1.21); cholesterol-5,6-oxide hydrolase (EC 3.3.2.11). Genes: DHCR7 (A0A2I3G7U1)
  cholesterol + NADP(+) = 7-dehydrocholesterol + NADPH + H(+) [RHEA:23984]
  7-dehydrodesmosterol + NADPH + H(+) = desmosterol + NADP(+) [RHEA:46740]
  5,6beta-epoxy-5beta-cholestan-3beta-ol + H2O = 5alpha-cholestane-3beta,5,6beta-triol [RHEA:15113]
  5,6alpha-epoxy-5alpha-cholestan-3beta-ol + H2O = 5alpha-cholestane-3beta,5,6beta-triol [RHEA:11964]
Member: Delta(14)-sterol reductase (EC 1.3.1.70). Genes: TM7SF2 (G1R0D3), LBR (A0A2I3H2J3)
  5alpha-cholest-8,14-dien-3beta-ol + NADPH + H(+) = 5alpha-cholest-8-en-3beta-ol + NADP(+) [RHEA:46456]
  4,4-dimethyl-8,14-cholestadien-3beta-ol + NADPH + H(+) = 4,4-dimethyl-5alpha-cholest-8-en-3beta-ol + NADP(+) [RHEA:46812]
  4,4-dimethyl-5alpha-cholesta-8,24-dien-3beta-ol + NADP(+) = 4,4-dimethyl-5alpha-cholesta-8,14,24-trien-3beta-ol + NADPH + H(+) [RHEA:18561]
Member: Delta(14)-sterol reductase (EC 1.3.1.70). Genes: TM7SF2 (A0A2I3H089)
  4,4-dimethyl-8,14-cholestadien-3beta-ol + NADPH + H(+) = 4,4-dimethyl-5alpha-cholest-8-en-3beta-ol + NADP(+) [RHEA:46812]
  5alpha-cholest-8,14-dien-3beta-ol + NADPH + H(+) = 5alpha-cholest-8-en-3beta-ol + NADP(+) [RHEA:46456]
  4,4-dimethyl-5alpha-cholesta-8,24-dien-3beta-ol + NADP(+) = 4,4-dimethyl-5alpha-cholesta-8,14,24-trien-3beta-ol + NADPH + H(+) [RHEA:18561]
